A KEGG organism pathway
Organism: Mariniplasma anaerobium (Prokaryotes > Bacteria > Mycoplasmatota > Mariniplasma)
Projected from a reference pathway through KEGG orthologs, so not all of it need apply to this organism.

## Reaction sequence 1 (genes listed for only part of it)
(1) Palmitoyl-CoA + L-Serine => 3-Dehydrosphinganine. Palmitoyl-CoA + L-Serine <=> 3-Dehydrosphinganine + CoA + CO2 (R01281, EC 2.3.1.50). Catalysed by serine palmitoyltransferase: MPAN_003050.
(2) 3-Dehydrosphinganine => Sphinganine. Sphinganine + NADP+ <=> 3-Dehydrosphinganine + NADPH + H+ (R02978, EC 1.1.1.102). Catalysed by 3-dehydrosphinganine reductase: MPAN_003060.
(3) Sphinganine => Dihydroceramide. Reaction R06517. No gene is listed for this step.
(4) Dihydroceramide => N-Acylsphingosine. Reaction R06519. No gene is listed for this step.

## Further reactions
- 3-Dehydrosphinganine => Oxidized ceramide. 3-Dehydrosphinganine + Acyl-CoA <=> Oxidized ceramide + CoA (R13552, EC 2.3.1.-). Catalysed by bacterial ceramide synthase: MPAN_009580.
- Digalactosylceramide => Galactosylceramide. Digalactosylceramide + H2O <=> Galactosylceramide + D-Galactose (R04019, EC 3.2.1.22). Catalysed by alpha-galactosidase: MPAN_001790.
- Glucosylceramide => N-Acylsphingosine. Glucosylceramide + H2O <=> D-Glucose + N-Acylsphingosine (R01498, EC 3.2.1.45). Catalysed by glucosylceramidase: srfJ (MPAN_006740).
- Lactosylceramide => Glucosylceramide. Lactosylceramide + H2O <=> Glucosylceramide + D-Galactose (R03355, EC 3.2.1.23). Catalysed by beta-galactosidase: lacZ1 (MPAN_001800).
- Gangliotriaosylceramide-II3 sulfate => Lactosylceramide sulfate. Gangliotriaosylceramide-II3 sulfate + H2O <=> Lactosylceramide sulfate + N-Acetyl-D-galactosamine (R12963, EC 3.2.1.52). Catalysed by hexosaminidase: MPAN_009700.
- Globoside => alpha-D-Galactosyl-(1->4)-beta-D-galactosyl-(1->4)-beta-D-glucosyl-(1<->1)-ceramide. alpha-D-Galactosyl-(1->4)-beta-D-galactosyl-(1->4)-beta-D-glucosyl-(1<->1)-ceramide + N-Acetyl-D-galactosamine <=> Globoside + H2O (R04184, EC 3.2.1.52). Catalysed by hexosaminidase: MPAN_009700.
- alpha-D-Galactosyl-(1->4)-beta-D-galactosyl-(1->4)-beta-D-glucosyl-(1<->1)-ceramide => Lactosylceramide. alpha-D-Galactosyl-(1->4)-beta-D-galactosyl-(1->4)-beta-D-glucosyl-(1<->1)-ceramide + H2O <=> D-Galactose + Lactosylceramide (R03618, EC 3.2.1.22). Catalysed by alpha-galactosidase: MPAN_001790.
- N-Acetyl-D-galactosaminyl-(N-acetylneuraminyl)-D-galactosyl-D-glucosylceramide => GM3. N-Acetyl-D-galactosaminyl-(N-acetylneuraminyl)-D-galactosyl-D-glucosylceramide + H2O <=> GM3 + N-Acetyl-D-galactosamine (R04586, EC 3.2.1.52). Catalysed by hexosaminidase: MPAN_009700.
- GA2 => Lactosylceramide. GA2 + H2O <=> Lactosylceramide + N-Acetyl-D-galactosamine (R03492, EC 3.2.1.52). Catalysed by hexosaminidase: MPAN_009700.
- D-Glucosylsphingosine => Sphingosine. D-Glucosylsphingosine + H2O <=> D-Glucose + Sphingosine (R13178, EC 3.2.1.45). Catalysed by glucosylceramidase: srfJ.

The pathway described above: Sphingolipid metabolism - Mariniplasma anaerobium
KEGG pathway manr00600
Class: Metabolism > Lipid metabolism
